S-adenosyl-L-methionine biosynthesis in Duganella aquatilis

Class: Amino-acid biosynthesis. Proteins placed by automatic annotation (unreviewed entries).

Sub-pathway: S-adenosyl-L-methionine from L-methionine
Step 1 of 1: methionine adenosyltransferase (EC 2.5.1.6). Genes: metK (GJ698_20325, A0A844DEX1)
  L-methionine + ATP + H2O = S-adenosyl-L-methionine + phosphate + diphosphate [RHEA:21080]
